Organism: Pycnococcus provasolii. Proteins placed by automatic annotation (unreviewed entries).

Member: enoyl-CoA hydratase (EC 4.2.1.17); 3-hydroxybutyryl-CoA epimerase (EC 5.1.2.3); Delta(3)-Delta(2)-enoyl-CoA isomerase (EC 5.3.3.8). Genes: PPROV_000617600 (A0A830HJX6)
  a (3S)-3-hydroxyacyl-CoA = a (2E)-enoyl-CoA + H2O [RHEA:16105]
  a 4-saturated-(3S)-3-hydroxyacyl-CoA = a (3E)-enoyl-CoA + H2O [RHEA:20724]
  (3S)-3-hydroxybutanoyl-CoA = (3R)-3-hydroxybutanoyl-CoA [RHEA:21760]
  a (3E)-enoyl-CoA = a 4-saturated (2E)-enoyl-CoA [RHEA:45228]
  a (3Z)-enoyl-CoA = a 4-saturated (2E)-enoyl-CoA [RHEA:45900]
Other members. Genes: PPROV_001067900 (A0A830HXJ3)

Pathway: fatty acid beta-oxidation (lipid metabolism) in Pycnococcus provasolii.
